Carbohydrate metabolism > starch metabolism > biosynthesis > ISA1-ISA2 isoamylase-type starch debranching complex > component ISA2
Lactuca sativa, MapMan bin assignment (PLAZA 5.0)

Identifier: 3.2.2.6.2
Parent bin: Carbohydrate metabolism > starch metabolism > biosynthesis > ISA1-ISA2 isoamylase-type starch debranching complex

Genes assigned to this bin (1):
- Lsat_1_v5_gn_9_4440
